Organism: Tellurirhabdus rosea U15T, genome GCF_026278345.1 (Bacteroidota); 11 of 18 orthologous groups of one pathway present.

- GlpA, Glycerol-3-phosphate dehydrogenase (COG0578; EC 1.1.5.3): ORG26_RS06615 (WP_266367833.1, 545 aa)
  a quinone + sn-glycerol 3-phosphate = dihydroxyacetone phosphate + a quinol
- GpsA, Glycerol-3-phosphate dehydrogenase (COG0240; EC 1.1.1.94): ORG26_RS08105 (WP_266368320.1, 332 aa)
  (1) sn-glycerol 3-phosphate + NAD(+) = dihydroxyacetone phosphate + NADH + H(+). (2) sn-glycerol 3-phosphate + NADP(+) = dihydroxyacetone phosphate + NADPH + H(+)
- HMG1, Hydroxymethylglutaryl-CoA reductase (COG1257; EC 1.1.1.34): ORG26_RS10020 (WP_266368888.1, 517 aa)
  (R)-mevalonate + 2 NADP(+) + CoA = (3S)-3-hydroxy-3-methylglutaryl-CoA + 2 NADPH + 2 H(+)
- ERG12, Mevalonate kinase (COG1577; EC 2.7.1.36): ORG26_RS20765 (WP_266365217.1, 331 aa)
  (R)-mevalonate + ATP = (R)-5-phosphomevalonate + ADP + H(+)
- Dxr, 1-deoxy-D-xylulose 5-phosphate reductoisomerase (COG0743; EC 1.1.1.267): ORG26_RS12335 (WP_266362151.1, 389 aa)
  2-C-methyl-D-erythritol 4-phosphate + NADP(+) = 1-deoxy-D-xylulose 5-phosphate + NADPH + H(+)
- IspA, Geranylgeranyl pyrophosphate synthase (COG0142; EC 2.5.1.10): ORG26_RS04100 (WP_266367256.1, 324 aa), ORG26_RS10760 (WP_266369371.1, 323 aa)
  isopentenyl diphosphate + (2E)-geranyl diphosphate = (2E,6E)-farnesyl diphosphate + diphosphate
- IspD, 2-C-methyl-D-erythritol 4-phosphate cytidylyltransferase (COG1211; EC 2.7.7.60): ORG26_RS04345 (WP_266367304.1, 224 aa)
  2-C-methyl-D-erythritol 4-phosphate + CTP + H(+) = 4-CDP-2-C-methyl-D-erythritol + diphosphate
- IspE, 4-diphosphocytidyl-2-C-methyl-D-erythritol 2-phosphate synthase (COG1947; EC 2.7.1.148): ORG26_RS10005 (WP_266369364.1, 268 aa)
  4-CDP-2-C-methyl-D-erythritol + ATP = 4-CDP-2-C-methyl-D-erythritol 2-phosphate + ADP + H(+)
- IspF, 2-C-methyl-D-erythritol 2,4-cyclodiphosphate synthase (COG0245; EC 4.6.1.12): ORG26_RS05680 (WP_266367559.1, 160 aa)
  4-CDP-2-C-methyl-D-erythritol 2-phosphate = 2-C-methyl-D-erythritol 2,4-cyclic diphosphate + CMP
- IspG, 4-hydroxy-3-methylbut-2-enyl diphosphate synthase IspG/GcpE (COG0821; EC 1.17.7.1;EC 1.17.7.3): ORG26_RS22990 (WP_266365995.1, 665 aa)
  (2E)-4-hydroxy-3-methylbut-2-enyl diphosphate + 2 oxidized [2Fe-2S]-[ferredoxin] + H2O = 2-C-methyl-D-erythritol 2,4-cyclic diphosphate + 2 reduced [2Fe-2S]-[ferredoxin] + H(+); (2E)-4-hydroxy-3-methylbut-2-enyl diphosphate + oxidized [flavodoxin] + H2O + 2 H(+) = 2-C-methyl-D-erythritol 2,4-cyclic diphosphate + reduced [flavodoxin]
- IspH, 4-Hydroxy-3-methylbut-2-enyl diphosphate reductase IspH (COG0761; EC 1.17.7.4): ORG26_RS12580 (WP_266362240.1, 409 aa)
  (1) isopentenyl diphosphate + 2 oxidized [2Fe-2S]-[ferredoxin] + H2O = (2E)-4-hydroxy-3-methylbut-2-enyl diphosphate + 2 reduced [2Fe-2S]-[ferredoxin] + 2 H(+). (2) dimethylallyl diphosphate + 2 oxidized [2Fe-2S]-[ferredoxin] + H2O = (2E)-4-hydroxy-3-methylbut-2-enyl diphosphate + 2 reduced [2Fe-2S]-[ferredoxin] + 2 H(+)
Not found in this genome: DAK1 (COG2376), GldA (COG0371), PksG (COG3425), ERG8 (COG3890), MVD1 (COG3407), Idi (COG1443), LldD (COG1304)

Pathway or system: Isoprenoid biosynthesis.
